Regulon: Brast09G042100 targets
Species: Brachypodium stacei
Database: PlantRegMap
Method: promoter scan with the factor's binding motif, no further support

Genes with the motif in their promoter (331):
Brast01G009600, Brast01G012600, Brast01G025200, Brast01G028300, Brast01G028400, Brast01G028600, Brast01G045400, Brast01G047500, Brast01G047600, Brast01G053300, Brast01G054100, Brast01G054500, Brast01G078400, Brast01G089400, Brast01G095700, Brast01G103400, Brast01G105200, Brast01G116400, Brast01G125500, Brast01G132900, Brast01G145200, Brast01G145300, Brast01G162300, Brast01G183100, Brast01G195300,
Brast01G210200, Brast01G227400, Brast01G236600, Brast01G239100, Brast01G255100, Brast01G265700, Brast01G266500, Brast01G266600, Brast01G271100, Brast01G277500, Brast01G290200, Brast01G290300, Brast01G294600, Brast01G295700, Brast01G302600, Brast01G303700, Brast01G314700, Brast01G318700, Brast01G319100, Brast01G321500, Brast01G330300, Brast01G342600, Brast01G346000, Brast01G357400, Brast01G372900,
Brast01G374300, Brast01G374800, Brast01G377000, Brast01G384500, Brast01G385900, Brast01G391300, Brast02G012600, Brast02G028300, Brast02G037200, Brast02G040200, Brast02G044100, Brast02G047500, Brast02G058400, Brast02G068900, Brast02G098300, Brast02G100200, Brast02G126200, Brast02G148200, Brast02G162400, Brast02G167300, Brast02G176300, Brast02G177300, Brast02G179000, Brast02G180000, Brast02G194600,
Brast02G199000, Brast02G200800, Brast02G213400, Brast02G220000, Brast02G231400, Brast02G243200, Brast02G250200, Brast02G257300, Brast02G288200, Brast02G290800, Brast02G293900, Brast02G298200, Brast02G307600, Brast02G313400, Brast02G315000, Brast02G335500, Brast02G344600, Brast02G355000, Brast02G363800, Brast02G365500, Brast02G366900, Brast02G371500, Brast02G381800, Brast02G386300, Brast03G001200,
Brast03G003300, Brast03G016500, Brast03G016800, Brast03G022700, Brast03G033000, Brast03G051100, Brast03G054000, Brast03G063100, Brast03G067500, Brast03G072100, Brast03G076000, Brast03G088800, Brast03G089000, Brast03G090300, Brast03G096800, Brast03G117300, Brast03G127100, Brast03G132800, Brast03G143200, Brast03G159200, Brast03G161000, Brast03G185100, Brast03G191500, Brast03G196400, Brast03G197500,
Brast03G198700, Brast03G202100, Brast03G209000, Brast03G211500, Brast03G218900, Brast03G223100, Brast03G223300, Brast03G235900, Brast03G253700, Brast03G268700, Brast03G279200, Brast03G294000, Brast03G295000, Brast04G002200, Brast04G003000, Brast04G007200, Brast04G007300, Brast04G022000, Brast04G034900, Brast04G040500, Brast04G051700, Brast04G056500, Brast04G060000, Brast04G064200, Brast04G074400,
Brast04G086300, Brast04G089400, Brast04G103400, Brast04G144000, Brast04G145200, Brast04G145300, Brast04G196200, Brast04G205100, Brast04G208100, Brast04G210800, Brast04G225800, Brast04G234500, Brast04G241800, Brast04G243300, Brast04G256300, Brast04G258100, Brast04G258700, Brast04G269000, Brast04G269600, Brast04G272200, Brast04G275100, Brast04G279100, Brast04G297300, Brast04G308900, Brast04G309000,
Brast04G312100, Brast04G315700, Brast04G326400, Brast04G343600, Brast05G003700, Brast05G037700, Brast05G038800, Brast05G048100, Brast05G057700, Brast05G071600, Brast05G086600, Brast05G103100, Brast05G104900, Brast05G106400, Brast05G112400, Brast05G116800, Brast05G127100, Brast05G131400, Brast05G131700, Brast05G144200, Brast05G149500, Brast05G179200, Brast05G201500, Brast05G214500, Brast05G218900,
Brast05G223100, Brast05G277100, Brast05G280100, Brast05G283200, Brast06G007200, Brast06G013700, Brast06G022500, Brast06G028600, Brast06G035800, Brast06G088600, Brast06G102700, Brast06G117300, Brast06G119600, Brast06G142700, Brast06G184100, Brast06G186600, Brast06G242300, Brast06G247600, Brast07G005200, Brast07G005300, Brast07G011200, Brast07G017800, Brast07G017900, Brast07G018600, Brast07G020400,
Brast07G022900, Brast07G030700, Brast07G034300, Brast07G034400, Brast07G042000, Brast07G042800, Brast07G077700, Brast07G088800, Brast07G094100, Brast07G096600, Brast07G098200, Brast07G101200, Brast07G104700, Brast07G110900, Brast07G124100, Brast07G129300, Brast07G156000, Brast07G173700, Brast07G176000, Brast07G182100, Brast07G186500, Brast07G191400, Brast07G199400, Brast07G215000, Brast07G215900,
Brast07G246200, Brast08G023000, Brast08G028500, Brast08G041200, Brast08G042300, Brast08G047300, Brast08G076800, Brast08G079500, Brast08G081500, Brast08G083500, Brast08G110400, Brast08G113500, Brast08G122200, Brast08G136000, Brast08G144200, Brast08G144400, Brast08G153100, Brast08G167900, Brast08G171900, Brast08G198100, Brast08G217000, Brast08G219100, Brast08G220900, Brast08G224500, Brast08G227000,
Brast08G227600, Brast08G234500, Brast08G237000, Brast08G237100, Brast08G238900, Brast08G249800, Brast09G017700, Brast09G019500, Brast09G027200, Brast09G043700, Brast09G075900, Brast09G092600, Brast09G100100, Brast09G104400, Brast09G117700, Brast09G119200, Brast09G151600, Brast09G159400, Brast09G162900, Brast09G168400, Brast09G173100, Brast09G189600, Brast09G198700, Brast09G207500, Brast09G223400,
Brast09G246600, Brast09G250800, Brast09G255200, Brast09G257400, Brast09G267300, Brast10G002100, Brast10G005500, Brast10G006200, Brast10G007600, Brast10G008900, Brast10G010900, Brast10G022000, Brast10G023200, Brast10G023700, Brast10G037300, Brast10G041000, Brast10G068400, Brast10G101300, Brast10G101500, Brast10G112700, Brast10G129800, Brast10G141800, Brast10G143500, Brast10G147800, Brast10G150000,
Brast10G152000, Brast10G159200, Brast10G163500, Brast10G174700, Brast10G178900, Brast10G190200
